Tetrahydrofolylpolyglutamate biosynthesis in Grantiella picta

Class: Cofactor biosynthesis. Proteins placed by automatic annotation (unreviewed entries).

Member: tetrahydrofolate synthase (EC 6.3.2.17). Genes: Fpgs (GRAPIC_R05465, A0A7K6E162)
  (6S)-5,6,7,8-tetrahydrofolyl-(gamma-L-Glu)(n) + L-glutamate + ATP = (6S)-5,6,7,8-tetrahydrofolyl-(gamma-L-Glu)(n+1) + ADP + phosphate + H(+) [RHEA:10580]
